A KEGG organism pathway
Organism: Vulpes lagopus (Arctic fox) (Eukaryotes > Animals > Mammals > Carnivora)
Projected from a reference pathway through KEGG orthologs, so not all of it need apply to this organism.

[Reaction sequence 1]
1. L-Leucine <=> 4-Methyl-2-oxopentanoate. L-Leucine + 2-Oxoglutarate <=> 4-Methyl-2-oxopentanoate + L-Glutamate (R01090, EC 2.6.1.42). Catalysed by branched-chain amino acid aminotransferase: BCAT1 (121480351), BCAT2 (121484340).
2. 4-Methyl-2-oxopentanoate + Enzyme N6-(lipoyl)lysine => [Dihydrolipoyllysine-residue (2-methylpropanoyl)transferase] S-(3-methylbutanoyl)dihydrolipoyllysine. 4-Methyl-2-oxopentanoate + Thiamin diphosphate <=> 3-Methyl-1-hydroxybutyl-ThPP + CO2 (R07601, EC 1.2.4.4). Catalysed by 2-oxoisovalerate dehydrogenase E1 component subunit alpha: BCKDHA (121485072); 2-oxoisovalerate dehydrogenase E1 component subunit beta: BCKDHB (121495360). Then: 3-Methyl-1-hydroxybutyl-ThPP + Enzyme N6-(lipoyl)lysine <=> [Dihydrolipoyllysine-residue (2-methylpropanoyl)transferase] S-(3-methylbutanoyl)dihydrolipoyllysine + Thiamin diphosphate (R07602, EC 1.2.4.4). Catalysed by 2-oxoisovalerate dehydrogenase E1 component subunit alpha: BCKDHA; 2-oxoisovalerate dehydrogenase E1 component subunit beta: BCKDHB.
3. [Dihydrolipoyllysine-residue (2-methylpropanoyl)transferase] S-(3-methylbutanoyl)dihydrolipoyllysine => 3-Methylbutanoyl-CoA + Enzyme N6-(dihydrolipoyl)lysine. 3-Methylbutanoyl-CoA + Enzyme N6-(dihydrolipoyl)lysine <=> CoA + [Dihydrolipoyllysine-residue (2-methylpropanoyl)transferase] S-(3-methylbutanoyl)dihydrolipoyllysine (R04097, EC 2.3.1.168). Catalysed by 2-oxoisovalerate dehydrogenase E2 component (dihydrolipoyl transacylase): DBT (121487627).
4. Enzyme N6-(dihydrolipoyl)lysine => Enzyme N6-(lipoyl)lysine. Enzyme N6-(dihydrolipoyl)lysine + NAD+ <=> Enzyme N6-(lipoyl)lysine + NADH + H+ (R07618, EC 1.8.1.4). Catalysed by dihydrolipoyl dehydrogenase: DLD (121471968).
5. From the product of step 3: 3-Methylbutanoyl-CoA => 3-Methylcrotonyl-CoA. 3-Methylbutanoyl-CoA + FAD <=> 3-Methylcrotonyl-CoA + FADH2 (R04095, EC 1.3.8.4, 1.3.8.7). Catalysed by acyl-CoA dehydrogenase: ACADM (121487409); isovaleryl-CoA dehydrogenase: IVD (121484746).
6. 3-Methylcrotonyl-CoA => 3-Methylglutaconyl-CoA. ATP + 3-Methylcrotonyl-CoA + HCO3- <=> ADP + Orthophosphate + 3-Methylglutaconyl-CoA (R04138, EC 6.4.1.4). Catalysed by 3-methylcrotonyl-CoA carboxylase alpha subunit: MCCC1 (121477328); 3-methylcrotonyl-CoA carboxylase beta subunit: MCCC2 (121497212).
7. 3-Methylglutaconyl-CoA <=> (S)-3-Hydroxy-3-methylglutaryl-CoA. (S)-3-Hydroxy-3-methylglutaryl-CoA <=> 3-Methylglutaconyl-CoA + H2O (R02085, EC 4.2.1.18). Catalysed by methylglutaconyl-CoA hydratase: AUH (121482646).
8. (S)-3-Hydroxy-3-methylglutaryl-CoA => Acetoacetate. (S)-3-Hydroxy-3-methylglutaryl-CoA <=> Acetyl-CoA + Acetoacetate (R01360, EC 4.1.3.4). Catalysed by hydroxymethylglutaryl-CoA lyase: HMGCLL1 (121477683), HMGCL (121496623).

[Reaction sequence 2]
1. Propanoyl-CoA => (S)-Methylmalonyl-CoA. ATP + Propanoyl-CoA + HCO3- <=> ADP + Orthophosphate + (S)-Methylmalonyl-CoA (R01859, EC 6.4.1.3). Catalysed by propionyl-CoA carboxylase alpha subunit: PCCA (121476987); propionyl-CoA carboxylase beta subunit: PCCB (121479122).
2. (S)-Methylmalonyl-CoA <=> (R)-Methylmalonyl-CoA. (R)-Methylmalonyl-CoA <=> (S)-Methylmalonyl-CoA (R02765, EC 5.1.99.1). Catalysed by methylmalonyl-CoA/ethylmalonyl-CoA epimerase: 121488836, 121496088.
3. (R)-Methylmalonyl-CoA <=> Succinyl-CoA (R00833, EC 5.4.99.2). Catalysed by methylmalonyl-CoA mutase: MMUT (121495391).

[Further reactions]
- 3-Methyl-2-oxobutanoic acid + Thiamin diphosphate => 2-Methyl-1-hydroxypropyl-ThPP. 3-Methyl-2-oxobutanoic acid + Thiamin diphosphate <=> 2-Methyl-1-hydroxypropyl-ThPP + CO2 (R07599, EC 1.2.4.4). Catalysed by 2-oxoisovalerate dehydrogenase E1 component subunit alpha: BCKDHA; 2-oxoisovalerate dehydrogenase E1 component subunit beta: BCKDHB.
- 2-Methyl-1-hydroxypropyl-ThPP + Enzyme N6-(lipoyl)lysine <=> [Dihydrolipoyllysine-residue (2-methylpropanoyl)transferase] S-(2-methylpropanoyl)dihydrolipoyllysine + Thiamin diphosphate (R07600, EC 1.2.4.4). Catalysed by 2-oxoisovalerate dehydrogenase E1 component subunit alpha: BCKDHA; 2-oxoisovalerate dehydrogenase E1 component subunit beta: BCKDHB.
- (S)-3-Methyl-2-oxopentanoic acid + Thiamin diphosphate => 2-Methyl-1-hydroxybutyl-ThPP. (S)-3-Methyl-2-oxopentanoic acid + Thiamin diphosphate <=> 2-Methyl-1-hydroxybutyl-ThPP + CO2 (R07603, EC 1.2.4.4). Catalysed by 2-oxoisovalerate dehydrogenase E1 component subunit alpha: BCKDHA; 2-oxoisovalerate dehydrogenase E1 component subunit beta: BCKDHB.
- Enzyme N6-(lipoyl)lysine + 2-Methyl-1-hydroxybutyl-ThPP => [Dihydrolipoyllysine-residue (2-methylpropanoyl)transferase] S-(2-methylbutanoyl)dihydrolipoyllysine + Thiamin diphosphate. 2-Methyl-1-hydroxybutyl-ThPP + Enzyme N6-(lipoyl)lysine <=> [Dihydrolipoyllysine-residue (2-methylpropanoyl)transferase] S-(2-methylbutanoyl)dihydrolipoyllysine + Thiamin diphosphate (R07604, EC 1.2.4.4). Catalysed by 2-oxoisovalerate dehydrogenase E1 component subunit alpha: BCKDHA; 2-oxoisovalerate dehydrogenase E1 component subunit beta: BCKDHB.
- [Dihydrolipoyllysine-residue (2-methylpropanoyl)transferase] S-(2-methylbutanoyl)dihydrolipoyllysine => (S)-2-Methylbutanoyl-CoA + Enzyme N6-(dihydrolipoyl)lysine. (S)-2-Methylbutanoyl-CoA + Enzyme N6-(dihydrolipoyl)lysine <=> CoA + [Dihydrolipoyllysine-residue (2-methylpropanoyl)transferase] S-(2-methylbutanoyl)dihydrolipoyllysine (R03174, EC 2.3.1.168). Catalysed by 2-oxoisovalerate dehydrogenase E2 component (dihydrolipoyl transacylase): DBT.
- (S)-2-Methylbutanoyl-CoA => 2-Methylbut-2-enoyl-CoA. (S)-2-Methylbutanoyl-CoA + Acceptor <=> 2-Methylbut-2-enoyl-CoA + Reduced acceptor (R03172, EC 1.3.8.1, 1.3.8.5, 1.3.8.7). Catalysed by butyryl-CoA dehydrogenase: ACADS (121475785); acyl-CoA dehydrogenase: ACADM; short-chain 2-methylacyl-CoA dehydrogenase: ACADSB (121484200).
- 2-Methylbut-2-enoyl-CoA => (2S,3S)-3-Hydroxy-2-methylbutanoyl-CoA. (2S,3S)-3-Hydroxy-2-methylbutanoyl-CoA <=> 2-Methylbut-2-enoyl-CoA + H2O (R04204, EC 4.2.1.17). Catalysed by enoyl-CoA hydratase: ECHS1 (121484369); enoyl-CoA hydratase / 3-hydroxyacyl-CoA dehydrogenase / 3,2-trans-enoyl-CoA isomerase: EHHADH (121477417); enoyl-CoA hydratase / long-chain 3-hydroxyacyl-CoA dehydrogenase: HADHA (121490718).
- (2S,3S)-3-Hydroxy-2-methylbutanoyl-CoA <=> 2-Methylacetoacetyl-CoA. (2S,3S)-3-Hydroxy-2-methylbutanoyl-CoA + NAD+ <=> 2-Methylacetoacetyl-CoA + NADH + H+ (R04203, EC 1.1.1.178, 1.1.1.35). Catalysed by 3-hydroxyacyl-CoA dehydrogenase: HADH (121493114); enoyl-CoA hydratase / 3-hydroxyacyl-CoA dehydrogenase / 3,2-trans-enoyl-CoA isomerase: EHHADH; 3-hydroxyacyl-CoA dehydrogenase / 3-hydroxy-2-methylbutyryl-CoA dehydrogenase: HSD17B10 (121482238).
- 2-Methylacetoacetyl-CoA => Propanoyl-CoA + Acetyl-CoA. Propanoyl-CoA + Acetyl-CoA <=> CoA + 2-Methylacetoacetyl-CoA (R00927, EC 2.3.1.16). Catalysed by acetyl-CoA acyltransferase 2: ACAA2 (121489297); acetyl-CoA acyltransferase: 121490697, HADHB (121490719), 121491344; acetyl-CoA acyltransferase 1: ACAA1 (121478790).
- Acetyl-CoA <=> Acetoacetyl-CoA. 2 Acetyl-CoA <=> CoA + Acetoacetyl-CoA (R00238, EC 2.3.1.16, 2.3.1.9). Catalysed by acetyl-CoA C-acetyltransferase: ACAT2 (121484079), ACAT1 (121499983); acetyl-CoA acyltransferase 2: ACAA2; acetyl-CoA acyltransferase: 121490697, HADHB, 121491344; acetyl-CoA acyltransferase 1: ACAA1.
- Acetyl-CoA + Acetoacetyl-CoA => (S)-3-Hydroxy-3-methylglutaryl-CoA. (S)-3-Hydroxy-3-methylglutaryl-CoA + CoA <=> Acetyl-CoA + H2O + Acetoacetyl-CoA (R01978, EC 2.3.3.10). Catalysed by hydroxymethylglutaryl-CoA synthase: HMGCS1 (121487300), HMGCS2 (121491829).
- [Dihydrolipoyllysine-residue (2-methylpropanoyl)transferase] S-(2-methylpropanoyl)dihydrolipoyllysine => 2-Methylpropanoyl-CoA + Enzyme N6-(dihydrolipoyl)lysine. 2-Methylpropanoyl-CoA + Enzyme N6-(dihydrolipoyl)lysine <=> CoA + [Dihydrolipoyllysine-residue (2-methylpropanoyl)transferase] S-(2-methylpropanoyl)dihydrolipoyllysine (R02662, EC 2.3.1.168). Catalysed by 2-oxoisovalerate dehydrogenase E2 component (dihydrolipoyl transacylase): DBT.
- 2-Methylpropanoyl-CoA => 2-Methylprop-2-enoyl-CoA. 2-Methylpropanoyl-CoA + Acceptor <=> 2-Methylprop-2-enoyl-CoA + Reduced acceptor (R02661, EC 1.3.8.1, 1.3.8.5, 1.3.8.7, 1.3.99.-). Catalysed by butyryl-CoA dehydrogenase: ACADS; acyl-CoA dehydrogenase: ACADM; short-chain 2-methylacyl-CoA dehydrogenase: ACADSB; isobutyryl-CoA dehydrogenase: ACAD8 (121499360).
- 2-Methylprop-2-enoyl-CoA => (S)-3-Hydroxyisobutyryl-CoA. 2-Methylprop-2-enoyl-CoA + H2O <=> (S)-3-Hydroxyisobutyryl-CoA (R04224, EC 4.2.1.17). Catalysed by enoyl-CoA hydratase: ECHS1; enoyl-CoA hydratase / 3-hydroxyacyl-CoA dehydrogenase / 3,2-trans-enoyl-CoA isomerase: EHHADH; enoyl-CoA hydratase / long-chain 3-hydroxyacyl-CoA dehydrogenase: HADHA.
- (S)-3-Hydroxyisobutyryl-CoA => (S)-3-Hydroxyisobutyrate. (S)-3-Hydroxyisobutyryl-CoA + H2O <=> CoA + (S)-3-Hydroxyisobutyrate (R05064, EC 3.1.2.4). Catalysed by 3-hydroxyisobutyryl-CoA hydrolase: HIBCH (121480578).
- (S)-3-Hydroxyisobutyrate <=> (S)-Methylmalonate semialdehyde. (S)-3-Hydroxyisobutyrate + NAD+ <=> (S)-Methylmalonate semialdehyde + NADH + H+ (R05066, EC 1.1.1.31). Catalysed by 3-hydroxyisobutyrate dehydrogenase: HIBADH (121474735).
- (S)-Methylmalonate semialdehyde => Methylmalonate. (S)-Methylmalonate semialdehyde + NAD+ + H2O <=> Methylmalonate + NADH + H+ (R03869, EC 1.2.1.3). Catalysed by aldehyde dehydrogenase (NAD+): ALDH2 (121475533), 121482369, ALDH16A1 (121484865), ALDH1B1 (121495509), ALDH3A2 (121499491); aldehyde dehydrogenase family 9 member A1: ALDH9A1 (121471727); aldehyde dehydrogenase family 7 member A1: ALDH7A1 (121494986).
- Methylmalonate => (R)-Methylmalonyl-CoA. Methylmalonate + CoA + ATP <=> (R)-Methylmalonyl-CoA + AMP + Diphosphate (R03383, EC 6.2.1.-). Catalysed by malonyl-CoA/methylmalonyl-CoA synthetase: ACSF3 (121499778).
- (S)-Methylmalonate semialdehyde => Methylmalonate. Methylmalonate + Hydrogen peroxide <=> (S)-Methylmalonate semialdehyde + Oxygen + H2O (R03871, EC 1.2.3.1). Catalysed by aldehyde oxidase: 121480502, 121480828.
- 3-Methylcrotonyl-CoA <=> 3-Hydroxyisovaleryl-CoA. 3-Hydroxyisovaleryl-CoA <=> 3-Methylcrotonyl-CoA + H2O (R04137, EC 4.2.1.17). Catalysed by enoyl-CoA hydratase: ECHS1; enoyl-CoA hydratase / 3-hydroxyacyl-CoA dehydrogenase / 3,2-trans-enoyl-CoA isomerase: EHHADH; enoyl-CoA hydratase / long-chain 3-hydroxyacyl-CoA dehydrogenase: HADHA.
- Acetoacetate <=> Acetoacetyl-CoA. Succinyl-CoA + Acetoacetate <=> Succinate + Acetoacetyl-CoA (R00410, EC 2.8.3.5). Catalysed by 3-oxoacid CoA-transferase: OXCT1 (121486927).
- Acetoacetate => Acetoacetyl-CoA. ATP + Acetoacetate + CoA <=> AMP + Diphosphate + Acetoacetyl-CoA (R01357, EC 6.2.1.16). Catalysed by acetoacetyl-CoA synthetase: AACS (121475258).
- L-Valine <=> 3-Methyl-2-oxobutanoic acid. L-Valine + 2-Oxoglutarate <=> 3-Methyl-2-oxobutanoic acid + L-Glutamate (R01214, EC 2.6.1.42). Catalysed by branched-chain amino acid aminotransferase: BCAT1, BCAT2.
- (R)-3-Amino-2-methylpropanoate <=> 2-Methyl-3-oxopropanoate. (R)-3-Amino-2-methylpropanoate + Pyruvate <=> 2-Methyl-3-oxopropanoate + L-Alanine (R02050, EC 2.6.1.40). Catalysed by alanine-glyoxylate transaminase / (R)-3-amino-2-methylpropionate-pyruvate transaminase: AGXT2 (121487429).
- 2-Methyl-3-oxopropanoate => Propanoyl-CoA. 2-Methyl-3-oxopropanoate + CoA + NAD+ <=> Propanoyl-CoA + CO2 + NADH + H+ (R00922, EC 1.2.1.27). Catalysed by malonate-semialdehyde dehydrogenase (acetylating) / methylmalonate-semialdehyde dehydrogenase: ALDH6A1 (121493321).
- L-Isoleucine => (S)-3-Methyl-2-oxopentanoic acid. L-Isoleucine + H2O + Oxygen <=> (S)-3-Methyl-2-oxopentanoic acid + Ammonia + Hydrogen peroxide (R02197, EC 1.4.3.2). Catalysed by L-amino-acid oxidase: IL4I1 (121478904), 121481065.
- L-Isoleucine <=> (S)-3-Methyl-2-oxopentanoic acid. L-Isoleucine + 2-Oxoglutarate <=> (S)-3-Methyl-2-oxopentanoic acid + L-Glutamate (R02199, EC 2.6.1.42). Catalysed by branched-chain amino acid aminotransferase: BCAT1, BCAT2.
- L-3-Aminoisobutanoate <=> (S)-Methylmalonate semialdehyde. L-3-Aminoisobutanoate + 2-Oxoglutarate <=> (S)-Methylmalonate semialdehyde + L-Glutamate (R04188, EC 2.6.1.22). Catalysed by 4-aminobutyrate aminotransferase / (S)-3-amino-2-methylpropionate transaminase: ABAT (121487327).

Name of this pathway: Valine, leucine and isoleucine degradation - Vulpes lagopus (Arctic fox)
KEGG pathway vlg00280
Class: Metabolism > Amino acid metabolism

[Modules complete in this genome]
- Leucine degradation, leucine => acetoacetate + acetyl-CoA (M00036)
- Propanoyl-CoA metabolism, propanoyl-CoA => succinyl-CoA (M00741)
